Valine, leucine and isoleucine degradation - Sinocyclocheilus grahami (golden-line barbel)
KEGG pathway sgh00280
Organism: Sinocyclocheilus grahami (golden-line barbel) (Eukaryotes > Animals > Fishes > Cypriniformes)
The steps and any description are KEGG's general ones. This genome's genes are matched to them by orthology.
Class: Metabolism > Amino acid metabolism

Leucine degradation, leucine => acetoacetate + acetyl-CoA (module M00036, complete in this genome):
1. L-Leucine <=> 4-Methyl-2-oxopentanoate. L-Leucine + 2-Oxoglutarate <=> 4-Methyl-2-oxopentanoate + L-Glutamate (R01090, EC 2.6.1.42). Catalysed by branched-chain amino acid aminotransferase: 107551165, bcat2 (107561362), 107587341, 107590116.
2. 4-Methyl-2-oxopentanoate + Enzyme N6-(lipoyl)lysine => [Dihydrolipoyllysine-residue (2-methylpropanoyl)transferase] S-(3-methylbutanoyl)dihydrolipoyllysine. 4-Methyl-2-oxopentanoate + Thiamin diphosphate <=> 3-Methyl-1-hydroxybutyl-ThPP + CO2 (R07601, EC 1.2.4.4). Catalysed by 2-oxoisovalerate dehydrogenase E1 component subunit alpha: 107554504, 107560150; 2-oxoisovalerate dehydrogenase E1 component subunit beta: bckdhb (107559046), 107569448. Then: 3-Methyl-1-hydroxybutyl-ThPP + Enzyme N6-(lipoyl)lysine <=> [Dihydrolipoyllysine-residue (2-methylpropanoyl)transferase] S-(3-methylbutanoyl)dihydrolipoyllysine + Thiamin diphosphate (R07602, EC 1.2.4.4). Catalysed by 2-oxoisovalerate dehydrogenase E1 component subunit alpha: 107554504, 107560150; 2-oxoisovalerate dehydrogenase E1 component subunit beta: bckdhb, 107569448.
3. [Dihydrolipoyllysine-residue (2-methylpropanoyl)transferase] S-(3-methylbutanoyl)dihydrolipoyllysine => 3-Methylbutanoyl-CoA + Enzyme N6-(dihydrolipoyl)lysine. 3-Methylbutanoyl-CoA + Enzyme N6-(dihydrolipoyl)lysine <=> CoA + [Dihydrolipoyllysine-residue (2-methylpropanoyl)transferase] S-(3-methylbutanoyl)dihydrolipoyllysine (R04097, EC 2.3.1.168). Catalysed by 2-oxoisovalerate dehydrogenase E2 component (dihydrolipoyl transacylase): 107588055, dbt (107592709), 107593857.
4. Enzyme N6-(dihydrolipoyl)lysine => Enzyme N6-(lipoyl)lysine. Enzyme N6-(dihydrolipoyl)lysine + NAD+ <=> Enzyme N6-(lipoyl)lysine + NADH + H+ (R07618, EC 1.8.1.4). Catalysed by dihydrolipoyl dehydrogenase: 107575708, 107576250, 107598889.
5. From the product of step 3: 3-Methylbutanoyl-CoA => 3-Methylcrotonyl-CoA. 3-Methylbutanoyl-CoA + FAD <=> 3-Methylcrotonyl-CoA + FADH2 (R04095, EC 1.3.8.4, 1.3.8.7). Catalysed by acyl-CoA dehydrogenase: 107584839, 107602542; isovaleryl-CoA dehydrogenase: ivd (107563384), 107594842.
6. 3-Methylcrotonyl-CoA => 3-Methylglutaconyl-CoA. ATP + 3-Methylcrotonyl-CoA + HCO3- <=> ADP + Orthophosphate + 3-Methylglutaconyl-CoA (R04138, EC 6.4.1.4). Catalysed by 3-methylcrotonyl-CoA carboxylase alpha subunit: mccc1 (107566872); 3-methylcrotonyl-CoA carboxylase beta subunit: mccc2 (107552565), 107553609, 107599801.
7. 3-Methylglutaconyl-CoA <=> (S)-3-Hydroxy-3-methylglutaryl-CoA. (S)-3-Hydroxy-3-methylglutaryl-CoA <=> 3-Methylglutaconyl-CoA + H2O (R02085, EC 4.2.1.18). Catalysed by methylglutaconyl-CoA hydratase: auh (107558265).
8. (S)-3-Hydroxy-3-methylglutaryl-CoA => Acetoacetate. (S)-3-Hydroxy-3-methylglutaryl-CoA <=> Acetyl-CoA + Acetoacetate (R01360, EC 4.1.3.4). Catalysed by hydroxymethylglutaryl-CoA lyase: 107565056, 107583121, 107583590, hmgcll1 (107597721).

Propanoyl-CoA metabolism, propanoyl-CoA => succinyl-CoA (module M00741, complete in this genome):
1. Propanoyl-CoA => (S)-Methylmalonyl-CoA. ATP + Propanoyl-CoA + HCO3- <=> ADP + Orthophosphate + (S)-Methylmalonyl-CoA (R01859, EC 6.4.1.3). Catalysed by propionyl-CoA carboxylase alpha subunit: pcca (107588820); propionyl-CoA carboxylase beta subunit: pccb (107550605), 107586043.
2. (S)-Methylmalonyl-CoA <=> (R)-Methylmalonyl-CoA. (R)-Methylmalonyl-CoA <=> (S)-Methylmalonyl-CoA (R02765, EC 5.1.99.1). Catalysed by methylmalonyl-CoA/ethylmalonyl-CoA epimerase: 107585993, 107595079.
3. (R)-Methylmalonyl-CoA <=> Succinyl-CoA (R00833, EC 5.4.99.2). Catalysed by methylmalonyl-CoA mutase: 107600108, mmut (107603104).

Further reactions:
3-Methyl-2-oxobutanoic acid + Thiamin diphosphate => 2-Methyl-1-hydroxypropyl-ThPP. 3-Methyl-2-oxobutanoic acid + Thiamin diphosphate <=> 2-Methyl-1-hydroxypropyl-ThPP + CO2 (R07599, EC 1.2.4.4). Catalysed by 2-oxoisovalerate dehydrogenase E1 component subunit alpha: 107554504, 107560150; 2-oxoisovalerate dehydrogenase E1 component subunit beta: bckdhb, 107569448.
2-Methyl-1-hydroxypropyl-ThPP + Enzyme N6-(lipoyl)lysine <=> [Dihydrolipoyllysine-residue (2-methylpropanoyl)transferase] S-(2-methylpropanoyl)dihydrolipoyllysine + Thiamin diphosphate (R07600, EC 1.2.4.4). Catalysed by 2-oxoisovalerate dehydrogenase E1 component subunit alpha: 107554504, 107560150; 2-oxoisovalerate dehydrogenase E1 component subunit beta: bckdhb, 107569448.
(S)-3-Methyl-2-oxopentanoic acid + Thiamin diphosphate => 2-Methyl-1-hydroxybutyl-ThPP. (S)-3-Methyl-2-oxopentanoic acid + Thiamin diphosphate <=> 2-Methyl-1-hydroxybutyl-ThPP + CO2 (R07603, EC 1.2.4.4). Catalysed by 2-oxoisovalerate dehydrogenase E1 component subunit alpha: 107554504, 107560150; 2-oxoisovalerate dehydrogenase E1 component subunit beta: bckdhb, 107569448.
Enzyme N6-(lipoyl)lysine + 2-Methyl-1-hydroxybutyl-ThPP => [Dihydrolipoyllysine-residue (2-methylpropanoyl)transferase] S-(2-methylbutanoyl)dihydrolipoyllysine + Thiamin diphosphate. 2-Methyl-1-hydroxybutyl-ThPP + Enzyme N6-(lipoyl)lysine <=> [Dihydrolipoyllysine-residue (2-methylpropanoyl)transferase] S-(2-methylbutanoyl)dihydrolipoyllysine + Thiamin diphosphate (R07604, EC 1.2.4.4). Catalysed by 2-oxoisovalerate dehydrogenase E1 component subunit alpha: 107554504, 107560150; 2-oxoisovalerate dehydrogenase E1 component subunit beta: bckdhb, 107569448.
[Dihydrolipoyllysine-residue (2-methylpropanoyl)transferase] S-(2-methylbutanoyl)dihydrolipoyllysine => (S)-2-Methylbutanoyl-CoA + Enzyme N6-(dihydrolipoyl)lysine. (S)-2-Methylbutanoyl-CoA + Enzyme N6-(dihydrolipoyl)lysine <=> CoA + [Dihydrolipoyllysine-residue (2-methylpropanoyl)transferase] S-(2-methylbutanoyl)dihydrolipoyllysine (R03174, EC 2.3.1.168). Catalysed by 2-oxoisovalerate dehydrogenase E2 component (dihydrolipoyl transacylase): 107588055, dbt, 107593857.
(S)-2-Methylbutanoyl-CoA => 2-Methylbut-2-enoyl-CoA. (S)-2-Methylbutanoyl-CoA + Acceptor <=> 2-Methylbut-2-enoyl-CoA + Reduced acceptor (R03172, EC 1.3.8.1, 1.3.8.5, 1.3.8.7). Catalysed by butyryl-CoA dehydrogenase: 107567748, 107589029; acyl-CoA dehydrogenase: 107584839, 107602542; short-chain 2-methylacyl-CoA dehydrogenase: 107574492, 107580754.
2-Methylbut-2-enoyl-CoA => (2S,3S)-3-Hydroxy-2-methylbutanoyl-CoA. (2S,3S)-3-Hydroxy-2-methylbutanoyl-CoA <=> 2-Methylbut-2-enoyl-CoA + H2O (R04204, EC 4.2.1.17). Catalysed by enoyl-CoA hydratase: echs1 (107552936), 107601864; enoyl-CoA hydratase / 3-hydroxyacyl-CoA dehydrogenase / 3,2-trans-enoyl-CoA isomerase: ehhadh (107596516); enoyl-CoA hydratase / long-chain 3-hydroxyacyl-CoA dehydrogenase: 107550361, hadhaa (107593272), 107594700, 107600864.
(2S,3S)-3-Hydroxy-2-methylbutanoyl-CoA <=> 2-Methylacetoacetyl-CoA. (2S,3S)-3-Hydroxy-2-methylbutanoyl-CoA + NAD+ <=> 2-Methylacetoacetyl-CoA + NADH + H+ (R04203, EC 1.1.1.178, 1.1.1.35). Catalysed by 3-hydroxyacyl-CoA dehydrogenase: hadh (107583243), 107594428; enoyl-CoA hydratase / 3-hydroxyacyl-CoA dehydrogenase / 3,2-trans-enoyl-CoA isomerase: ehhadh; 3-hydroxyacyl-CoA dehydrogenase / 3-hydroxy-2-methylbutyryl-CoA dehydrogenase: 107560905, 107562460.
2-Methylacetoacetyl-CoA => Propanoyl-CoA + Acetyl-CoA. Propanoyl-CoA + Acetyl-CoA <=> CoA + 2-Methylacetoacetyl-CoA (R00927, EC 2.3.1.16). Catalysed by acetyl-CoA acyltransferase 2: acaa2 (107559599); acetyl-CoA acyltransferase: 107550362, hadhb (107593292); acetyl-CoA acyltransferase 1: 107576177, acaa1 (107591283).
Acetyl-CoA <=> Acetoacetyl-CoA. 2 Acetyl-CoA <=> CoA + Acetoacetyl-CoA (R00238, EC 2.3.1.16, 2.3.1.9). Catalysed by acetyl-CoA C-acetyltransferase: 107549121, 107565255, acat1 (107583377), 107601581; acetyl-CoA acyltransferase 2: acaa2; acetyl-CoA acyltransferase: 107550362, hadhb; acetyl-CoA acyltransferase 1: 107576177, acaa1.
Acetyl-CoA + Acetoacetyl-CoA => (S)-3-Hydroxy-3-methylglutaryl-CoA. (S)-3-Hydroxy-3-methylglutaryl-CoA + CoA <=> Acetyl-CoA + H2O + Acetoacetyl-CoA (R01978, EC 2.3.3.10). Catalysed by hydroxymethylglutaryl-CoA synthase: hmgcs1 (107568653).
[Dihydrolipoyllysine-residue (2-methylpropanoyl)transferase] S-(2-methylpropanoyl)dihydrolipoyllysine => 2-Methylpropanoyl-CoA + Enzyme N6-(dihydrolipoyl)lysine. 2-Methylpropanoyl-CoA + Enzyme N6-(dihydrolipoyl)lysine <=> CoA + [Dihydrolipoyllysine-residue (2-methylpropanoyl)transferase] S-(2-methylpropanoyl)dihydrolipoyllysine (R02662, EC 2.3.1.168). Catalysed by 2-oxoisovalerate dehydrogenase E2 component (dihydrolipoyl transacylase): 107588055, dbt, 107593857.
2-Methylpropanoyl-CoA => 2-Methylprop-2-enoyl-CoA. 2-Methylpropanoyl-CoA + Acceptor <=> 2-Methylprop-2-enoyl-CoA + Reduced acceptor (R02661, EC 1.3.8.1, 1.3.8.5, 1.3.8.7, 1.3.99.-). Catalysed by butyryl-CoA dehydrogenase: 107567748, 107589029; acyl-CoA dehydrogenase: 107584839, 107602542; short-chain 2-methylacyl-CoA dehydrogenase: 107574492, 107580754; isobutyryl-CoA dehydrogenase: acad8 (107582571), 107597574.
2-Methylprop-2-enoyl-CoA => (S)-3-Hydroxyisobutyryl-CoA. 2-Methylprop-2-enoyl-CoA + H2O <=> (S)-3-Hydroxyisobutyryl-CoA (R04224, EC 4.2.1.17). Catalysed by enoyl-CoA hydratase: echs1, 107601864; enoyl-CoA hydratase / 3-hydroxyacyl-CoA dehydrogenase / 3,2-trans-enoyl-CoA isomerase: ehhadh; enoyl-CoA hydratase / long-chain 3-hydroxyacyl-CoA dehydrogenase: 107550361, hadhaa, 107594700, 107600864.
(S)-3-Hydroxyisobutyryl-CoA => (S)-3-Hydroxyisobutyrate. (S)-3-Hydroxyisobutyryl-CoA + H2O <=> CoA + (S)-3-Hydroxyisobutyrate (R05064, EC 3.1.2.4). Catalysed by 3-hydroxyisobutyryl-CoA hydrolase: hibch (107565011), 107602132.
(S)-3-Hydroxyisobutyrate <=> (S)-Methylmalonate semialdehyde. (S)-3-Hydroxyisobutyrate + NAD+ <=> (S)-Methylmalonate semialdehyde + NADH + H+ (R05066, EC 1.1.1.31). Catalysed by 3-hydroxyisobutyrate dehydrogenase: 107550829, 107592003, 107596727, 107602396.
(S)-Methylmalonate semialdehyde => Methylmalonate. (S)-Methylmalonate semialdehyde + NAD+ + H2O <=> Methylmalonate + NADH + H+ (R03869, EC 1.2.1.3). Catalysed by aldehyde dehydrogenase (NAD+): aldh2 (107548528), aldh3a2b (107581929), 107583027, aldh3a2a (107586255), 107587226, 107597555; aldehyde dehydrogenase family 9 member A1: aldh9a1a.1 (107549103), 107585917, aldh9a1b (107593789); aldehyde dehydrogenase family 7 member A1: aldh7a1 (107573911).
Methylmalonate => (R)-Methylmalonyl-CoA. Methylmalonate + CoA + ATP <=> (R)-Methylmalonyl-CoA + AMP + Diphosphate (R03383, EC 6.2.1.-). Catalysed by malonyl-CoA/methylmalonyl-CoA synthetase: 107561460.
(S)-Methylmalonate semialdehyde => Methylmalonate. Methylmalonate + Hydrogen peroxide <=> (S)-Methylmalonate semialdehyde + Oxygen + H2O (R03871, EC 1.2.3.1). Catalysed by aldehyde oxidase: aox6 (107600982), aox5 (107600984).
3-Methylcrotonyl-CoA <=> 3-Hydroxyisovaleryl-CoA. 3-Hydroxyisovaleryl-CoA <=> 3-Methylcrotonyl-CoA + H2O (R04137, EC 4.2.1.17). Catalysed by enoyl-CoA hydratase: echs1, 107601864; enoyl-CoA hydratase / 3-hydroxyacyl-CoA dehydrogenase / 3,2-trans-enoyl-CoA isomerase: ehhadh; enoyl-CoA hydratase / long-chain 3-hydroxyacyl-CoA dehydrogenase: 107550361, hadhaa, 107594700, 107600864.
Acetoacetate <=> Acetoacetyl-CoA. Succinyl-CoA + Acetoacetate <=> Succinate + Acetoacetyl-CoA (R00410, EC 2.8.3.5). Catalysed by 3-oxoacid CoA-transferase: oxct1 (107589277), 107591691, 107600019, 107602870.
Acetoacetate => Acetoacetyl-CoA. ATP + Acetoacetate + CoA <=> AMP + Diphosphate + Acetoacetyl-CoA (R01357, EC 6.2.1.16). Catalysed by acetoacetyl-CoA synthetase: 107595953, aacs (107597304).
L-Valine <=> 3-Methyl-2-oxobutanoic acid. L-Valine + 2-Oxoglutarate <=> 3-Methyl-2-oxobutanoic acid + L-Glutamate (R01214, EC 2.6.1.42). Catalysed by branched-chain amino acid aminotransferase: 107551165, bcat2, 107587341, 107590116.
(R)-3-Amino-2-methylpropanoate <=> 2-Methyl-3-oxopropanoate. (R)-3-Amino-2-methylpropanoate + Pyruvate <=> 2-Methyl-3-oxopropanoate + L-Alanine (R02050, EC 2.6.1.40). Catalysed by alanine-glyoxylate transaminase / (R)-3-amino-2-methylpropionate-pyruvate transaminase: agxt2 (107600890).
2-Methyl-3-oxopropanoate => Propanoyl-CoA. 2-Methyl-3-oxopropanoate + CoA + NAD+ <=> Propanoyl-CoA + CO2 + NADH + H+ (R00922, EC 1.2.1.27). Catalysed by malonate-semialdehyde dehydrogenase (acetylating) / methylmalonate-semialdehyde dehydrogenase: 107559872, 107586880.
L-Isoleucine => (S)-3-Methyl-2-oxopentanoic acid. L-Isoleucine + H2O + Oxygen <=> (S)-3-Methyl-2-oxopentanoic acid + Ammonia + Hydrogen peroxide (R02197, EC 1.4.3.2). Catalysed by L-amino-acid oxidase: 107586302, 107601700.
L-Isoleucine <=> (S)-3-Methyl-2-oxopentanoic acid. L-Isoleucine + 2-Oxoglutarate <=> (S)-3-Methyl-2-oxopentanoic acid + L-Glutamate (R02199, EC 2.6.1.42). Catalysed by branched-chain amino acid aminotransferase: 107551165, bcat2, 107587341, 107590116.
L-3-Aminoisobutanoate <=> (S)-Methylmalonate semialdehyde. L-3-Aminoisobutanoate + 2-Oxoglutarate <=> (S)-Methylmalonate semialdehyde + L-Glutamate (R04188, EC 2.6.1.22). Catalysed by 4-aminobutyrate aminotransferase / (S)-3-amino-2-methylpropionate transaminase: 107568422, abat (107590587).

Compounds on the reference map, across all species:
Acetyl-CoA; Thiamin diphosphate; Succinyl-CoA; Propanoyl-CoA; L-Leucine; 3-Methyl-2-oxobutanoic acid; Acetoacetate; L-Valine; 4-Methyl-2-oxopentanoate; Acetoacetyl-CoA; 2-Methyl-3-oxopropanoate; (S)-3-Hydroxy-3-methylglutaryl-CoA; L-Isoleucine; 2-Methylpropanoyl-CoA; (S)-3-Methyl-2-oxopentanoic acid; (S)-Methylmalonyl-CoA; (R)-3-Amino-2-methylpropanoate; (R)-Methylmalonyl-CoA; Methylmalonate; 3-Methylbutanoyl-CoA; 3-Methylcrotonyl-CoA; 3-Methylglutaconyl-CoA; L-3-Aminoisobutanoate; 2-Methylacetoacetyl-CoA; 2-Methylbut-2-enoyl-CoA; 2-Methylprop-2-enoyl-CoA; (2S,3S)-3-Hydroxy-2-methylbutanoyl-CoA; Branched chain fatty acid; 3-Hydroxyisovaleryl-CoA; (S)-3-Hydroxyisobutyryl-CoA; (S)-3-Hydroxyisobutyrate; (S)-Methylmalonate semialdehyde; Enzyme N6-(lipoyl)lysine; Enzyme N6-(dihydrolipoyl)lysine; 3-Methyl-1-hydroxybutyl-ThPP; [Dihydrolipoyllysine-residue (2-methylpropanoyl)transferase] S-(3-methylbutanoyl)dihydrolipoyllysine; 2-Methyl-1-hydroxypropyl-ThPP; [Dihydrolipoyllysine-residue (2-methylpropanoyl)transferase] S-(2-methylpropanoyl)dihydrolipoyllysine; 2-Methyl-1-hydroxybutyl-ThPP; [Dihydrolipoyllysine-residue (2-methylpropanoyl)transferase] S-(2-methylbutanoyl)dihydrolipoyllysine; (S)-2-Methylbutanoyl-CoA; 3-Hydroxyisovalerate

Modules complete in this genome:
Leucine degradation, leucine => acetoacetate + acetyl-CoA (M00036)
Propanoyl-CoA metabolism, propanoyl-CoA => succinyl-CoA (M00741)

Related pathways:
Citrate cycle (TCA cycle); Pyrimidine metabolism; Valine, leucine and isoleucine biosynthesis; Propanoate metabolism; Terpenoid backbone biosynthesis
